Pathway: Glycolysis / Gluconeogenesis - Corynebacterium marinum
KEGG pathway cmq00010
Organism: Corynebacterium marinum (Prokaryotes > Bacteria > Actinomycetota > Corynebacterium)
Derived from the reference map by orthology, which does not show that the pathway is active here.
Class: Metabolism > Carbohydrate metabolism

Glycolysis is the process of converting glucose into pyruvate and generating small amounts of ATP (energy) and NADH (reducing power). It is a central pathway that produces important precursor metabolites: six-carbon compounds of glucose-6P and fructose-6P and three-carbon compounds of glycerone-P, glyceraldehyde-3P, glycerate-3P, phosphoenolpyruvate, and pyruvate. Acetyl-CoA, another important precursor metabolite, is produced by oxidative decarboxylation of pyruvate. When the enzyme genes of this pathway are examined in completely sequenced genomes, the reaction steps of three-carbon compounds from glycerone-P to pyruvate form a conserved core module, which is found in almost all organisms and which sometimes contains operon structures in bacterial genomes. Gluconeogenesis is a synthesis pathway of glucose from noncarbohydrate precursors. It is essentially a reversal of glycolysis with minor variations of alternative paths.

## Glycolysis (Embden-Meyerhof pathway), glucose => pyruvate (module M00001, complete in this genome)
(1) alpha-D-Glucose => alpha-D-Glucose 6-phosphate. ATP + alpha-D-Glucose <=> ADP + alpha-D-Glucose 6-phosphate (R01786, EC 2.7.1.2). Catalysed by glucokinase: glk (B840_08455). Alternatively: Polyphosphate + alpha-D-Glucose <=> Polyphosphate + alpha-D-Glucose 6-phosphate (R02189, EC 2.7.1.63). Catalysed by polyphosphate glucokinase: ppgK (B840_07210).
(2) alpha-D-Glucose 6-phosphate <=> D-Fructose 6-phosphate (R13199, EC 5.3.1.9). Catalysed by glucose-6-phosphate isomerase: pgi (B840_03300).
(3) D-Fructose 6-phosphate => D-Fructose 1,6-bisphosphate. ATP + D-Fructose 6-phosphate <=> ADP + D-Fructose 1,6-bisphosphate (R00756, EC 2.7.1.11). Catalysed by ATP-dependent phosphofructokinase / diphosphate-dependent phosphofructokinase: pfkA (B840_05250).
(4) D-Fructose 1,6-bisphosphate <=> Glycerone phosphate + D-Glyceraldehyde 3-phosphate (R01068, EC 4.1.2.13). Catalysed by fructose-bisphosphate aldolase, class I: fda (B840_12975); fructose-bisphosphate aldolase, class II: fba (B840_11230).
(5) Glycerone phosphate <=> D-Glyceraldehyde 3-phosphate. D-Glyceraldehyde 3-phosphate <=> Glycerone phosphate (R01015, EC 5.3.1.1). Catalysed by triosephosphate isomerase (TIM): tpiA (B840_06600).
(6) D-Glyceraldehyde 3-phosphate <=> 3-Phospho-D-glyceroyl phosphate. D-Glyceraldehyde 3-phosphate + Orthophosphate + NAD+ <=> 3-Phospho-D-glyceroyl phosphate + NADH + H+ (R01061, EC 1.2.1.12, 1.2.1.59). Catalysed by glyceraldehyde 3-phosphate dehydrogenase (phosphorylating): gap (B840_06610), gapB1 (B840_03660); glyceraldehyde-3-phosphate dehydrogenase (NAD(P)+) (phosphorylating): gapB2 (B840_12970). Alternatively: D-Glyceraldehyde 3-phosphate + Orthophosphate + NADP+ <=> 3-Phospho-D-glyceroyl phosphate + NADPH + H+ (R01063, EC 1.2.1.59). Catalysed by glyceraldehyde-3-phosphate dehydrogenase (NAD(P)+) (phosphorylating): gapB2.
(7) 3-Phospho-D-glyceroyl phosphate <=> 3-Phospho-D-glycerate. ATP + 3-Phospho-D-glycerate <=> ADP + 3-Phospho-D-glyceroyl phosphate (R01512, EC 2.7.2.3). Catalysed by phosphoglycerate kinase: pgk (B840_06605).
(8) 3-Phospho-D-glycerate <=> 2-Phospho-D-glycerate. 2-Phospho-D-glycerate <=> 3-Phospho-D-glycerate (R01518, EC 5.4.2.11). Catalysed by 2,3-bisphosphoglycerate-dependent phosphoglycerate mutase: gpmA (B840_01480).
(9) 2-Phospho-D-glycerate <=> Phosphoenolpyruvate. 2-Phospho-D-glycerate <=> Phosphoenolpyruvate + H2O (R00658, EC 4.2.1.11). Catalysed by enolase 1/2/3: eno (B840_03800).
(10) Phosphoenolpyruvate => Pyruvate. ATP + Pyruvate <=> ADP + Phosphoenolpyruvate (R00200, EC 2.7.1.40). Catalysed by pyruvate kinase: B840_11780, pyk (B840_08045).

## Gluconeogenesis, oxaloacetate => fructose-6P (module M00003, complete in this genome)
(1) Oxaloacetate => Phosphoenolpyruvate. GTP + Oxaloacetate <=> GDP + Phosphoenolpyruvate + CO2 (R00431, EC 4.1.1.32). Catalysed by phosphoenolpyruvate carboxykinase (GTP): pckG (B840_11540). Alternatively: ITP + Oxaloacetate <=> IDP + Phosphoenolpyruvate + CO2 (R00726, EC 4.1.1.32). Catalysed by phosphoenolpyruvate carboxykinase (GTP): pckG.
(2) Phosphoenolpyruvate <=> 2-Phospho-D-glycerate. Reaction R00658 (eno), as in step 9 of module M00001.
(3) 2-Phospho-D-glycerate <=> 3-Phospho-D-glycerate. Reaction R01518 (gpmA), as in step 8 of module M00001.
(4) 3-Phospho-D-glycerate <=> 3-Phospho-D-glyceroyl phosphate. Reaction R01512 (pgk), as in step 7 of module M00001.
(5) 3-Phospho-D-glyceroyl phosphate <=> D-Glyceraldehyde 3-phosphate. Reaction R01061 (gap, gapB1, gapB2), as in step 6 of module M00001. Alternatively: Reaction R01063 (gapB2), as in step 6 of module M00001.
(6) D-Glyceraldehyde 3-phosphate <=> Glycerone phosphate. Reaction R01015 (tpiA), as in step 5 of module M00001.
(7) Glycerone phosphate + D-Glyceraldehyde 3-phosphate <=> D-Fructose 1,6-bisphosphate. Reaction R01068 (fda, fba), as in step 4 of module M00001.
(8) D-Fructose 1,6-bisphosphate => D-Fructose 6-phosphate. D-Fructose 1,6-bisphosphate + H2O <=> D-Fructose 6-phosphate + Orthophosphate (R00762, EC 3.1.3.11). Catalysed by fructose-1,6-bisphosphatase II: glpX (B840_03975).

## Pyruvate oxidation, pyruvate => acetyl-CoA (module M00307, complete in this genome)
(1) Pyruvate + Thiamin diphosphate => 2-(alpha-Hydroxyethyl)thiamine diphosphate. Pyruvate + Thiamin diphosphate <=> 2-(alpha-Hydroxyethyl)thiamine diphosphate + CO2 (R00014, EC 1.2.4.1). Catalysed by pyruvate dehydrogenase E1 component: aceE (B840_08800).
(2) 2-(alpha-Hydroxyethyl)thiamine diphosphate + Enzyme N6-(lipoyl)lysine <=> [Dihydrolipoyllysine-residue acetyltransferase] S-acetyldihydrolipoyllysine + Thiamin diphosphate (R03270, EC 1.2.4.1). Catalysed by pyruvate dehydrogenase E1 component: aceE.
(3) [Dihydrolipoyllysine-residue acetyltransferase] S-acetyldihydrolipoyllysine <=> Acetyl-CoA + Enzyme N6-(dihydrolipoyl)lysine. Acetyl-CoA + Enzyme N6-(dihydrolipoyl)lysine <=> CoA + [Dihydrolipoyllysine-residue acetyltransferase] S-acetyldihydrolipoyllysine (R02569, EC 2.3.1.12). Catalysed by pyruvate dehydrogenase E2 component (dihydrolipoyllysine-residue acetyltransferase): aceF (B840_08540).
  Alternative to steps 1-3: Pyruvate => Acetyl-CoA. Pyruvate + CoA + NAD+ <=> Acetyl-CoA + CO2 + NADH + H+ (R00209, EC 1.2.1.104). Catalysed by pyruvate dehydrogenase E1 component: aceE; dihydrolipoyl dehydrogenase: lpd (B840_01370); pyruvate dehydrogenase E2 component (dihydrolipoyllysine-residue acetyltransferase): aceF.
(4) Enzyme N6-(dihydrolipoyl)lysine <=> Enzyme N6-(lipoyl)lysine. Enzyme N6-(dihydrolipoyl)lysine + NAD+ <=> Enzyme N6-(lipoyl)lysine + NADH + H+ (R07618, EC 1.8.1.4). Catalysed by dihydrolipoyl dehydrogenase: lpd.

## Further reactions
  beta-D-Glucose => beta-D-Glucose 6-phosphate. ATP + beta-D-Glucose <=> ADP + beta-D-Glucose 6-phosphate (R01600, EC 2.7.1.2). Catalysed by glucokinase: glk.
  beta-D-Glucose => beta-D-Glucose 6-phosphate. Polyphosphate + beta-D-Glucose <=> Polyphosphate + beta-D-Glucose 6-phosphate (R02187, EC 2.7.1.63). Catalysed by polyphosphate glucokinase: ppgK.
  alpha-D-Glucose 6-phosphate <=> beta-D-Glucose 6-phosphate (R02739, EC 5.1.3.15, 5.3.1.9). Catalysed by glucose-6-phosphate 1-epimerase: B840_09360; glucose-6-phosphate isomerase: pgi.
  alpha-D-Glucose 6-phosphate <=> beta-D-Fructose 6-phosphate (R02740, EC 5.3.1.9). Catalysed by glucose-6-phosphate isomerase: pgi.
  D-Fructose 6-phosphate <=> D-Fructose 1,6-bisphosphate. Diphosphate + D-Fructose 6-phosphate <=> Orthophosphate + D-Fructose 1,6-bisphosphate (R00764, EC 2.7.1.90). Catalysed by ATP-dependent phosphofructokinase / diphosphate-dependent phosphofructokinase: pfkA.
  Pyruvate <=> Phosphoenolpyruvate. ATP + Pyruvate + H2O <=> AMP + Phosphoenolpyruvate + Orthophosphate (R00199, EC 2.7.9.2). Catalysed by pyruvate, water dikinase: ppsA (B840_04670).
  Acetaldehyde <=> Acetate. Acetaldehyde + NADP+ + H2O <=> Acetate + NADPH + H+ (R00711, EC 1.2.1.-). Catalysed by aldehyde dehydrogenase: thcA (B840_11350).
  (S)-Lactate <=> Pyruvate. (S)-Lactate + NAD+ <=> Pyruvate + NADH + H+ (R00703, EC 1.1.1.27). Catalysed by L-lactate dehydrogenase: ldh (B840_11785).
  Ethanol <=> Acetaldehyde. Ethanol + NADP+ <=> Acetaldehyde + NADPH + H+ (R00746, EC 1.1.1.2). Catalysed by alcohol dehydrogenase (NADP+): adhc1 (B840_00705).
  Ethanol <=> Acetaldehyde. Ethanol + NAD+ <=> Acetaldehyde + NADH + H+ (R00754, EC 1.1.1.1). Catalysed by alcohol dehydrogenase, propanol-preferring: B840_00440, adhA (B840_04155), adh (B840_10025), B840_09775.
  D-Glucose 1-phosphate <=> alpha-D-Glucose 6-phosphate (R00959, EC 5.4.2.2). Catalysed by phosphoglucomutase: pgm (B840_10370).
  Salicin 6-phosphate => beta-D-Glucose 6-phosphate. Salicin 6-phosphate + H2O <=> Salicyl alcohol + beta-D-Glucose 6-phosphate (R05134, EC 3.2.1.86). Catalysed by 6-phospho-beta-glucosidase: abgA (B840_00200).
  Arbutin 6-phosphate => beta-D-Glucose 6-phosphate. Arbutin 6-phosphate + H2O <=> Hydroquinone + beta-D-Glucose 6-phosphate (R05133, EC 3.2.1.86). Catalysed by 6-phospho-beta-glucosidase: abgA.

## Compounds on the reference map, across all species
Pyruvate; Acetyl-CoA; D-Glucose; Acetate; Oxaloacetate; Thiamin diphosphate; Phosphoenolpyruvate; Acetaldehyde; D-Fructose 6-phosphate; D-Glucose 1-phosphate; Glycerone phosphate; D-Glyceraldehyde 3-phosphate; (S)-Lactate; 3-Phospho-D-glycerate; beta-D-Glucose; 3-Phospho-D-glyceroyl phosphate; alpha-D-Glucose; D-Fructose 1,6-bisphosphate; Ethanol; 2-Phospho-D-glycerate; alpha-D-Glucose 6-phosphate; 2,3-Bisphospho-D-glycerate; beta-D-Glucose 6-phosphate; Salicin; 2-(alpha-Hydroxyethyl)thiamine diphosphate; Arbutin; Arbutin 6-phosphate; Salicin 6-phosphate; Enzyme N6-(lipoyl)lysine; Enzyme N6-(dihydrolipoyl)lysine; [Dihydrolipoyllysine-residue acetyltransferase] S-acetyldihydrolipoyllysine

## Modules complete in this genome
  Glycolysis, core module involving three-carbon compounds (M00002)
  Gluconeogenesis, oxaloacetate => fructose-6P (M00003)
  Glycolysis (Embden-Meyerhof pathway), glucose => pyruvate (M00001)
  Pyruvate oxidation, pyruvate => acetyl-CoA (M00307)

## Related pathways
  Citrate cycle (TCA cycle); Pentose phosphate pathway; Starch and sucrose metabolism; Pyruvate metabolism; Propanoate metabolism; Carbon fixation by Calvin cycle
